# Proteasome - Mycobacterium kansasii ATCC 12478
KEGG pathway mkn03050
Organism: Mycobacterium kansasii ATCC 12478 (Prokaryotes > Bacteria > Actinomycetota > Mycobacterium)
Derived from the reference map by orthology, which does not show that the pathway is active here.
Only part of this genome's gene assignments is listed here.
Class: Genetic Information Processing > Folding, sorting and degradation

The proteasome is a protein-destroying apparatus involved in many essential cellular functions, such as regulation of cell cycle, cell differentiation, signal transduction pathways, antigen processing for appropriate immune responses, stress signaling, inflammatory responses, and apoptosis. It is capable of degrading a variety of cellular proteins in a rapid and timely fashion and most substrate proteins are modified by ubiquitin before their degradation by the proteasome. The proteasome is a large protein complex consisting of a proteolytic core called the 20S particle and ancillary factors that regulate its activity in various ways. The most common form is the 26S proteasome containing one 20S core particle and two 19S regulatory particles that enable the proteasome to degrade ubiquitinated proteins by an ATP-dependent mechanism. Another form is the immunoproteasome containing two 11S regulatory particles, PA28 alpha and PA28 beta, which are induced by interferon gamma under the conditions of intensified immune response. Other regulatory particles include PA28 gamma and PA200. Although PA28 gamma also belongs to a family of activators of the 20S proteasome, it is localized within the nucleus and forms a homoheptamer. PA28 gamma has been implicated in the regulation of cell cycle progression and apoptosis. PA200 has been identified as a large nuclear protein that stimulates proteasomal hydrolysis of peptides.

Genes
- MKAN_02220: proteasome subunit alpha [K03432; EC 3.4.25.1]
- MKAN_02225: proteasome subunit beta [K03433; EC 3.4.25.1]
